A KEGG organism pathway
Organism: Duganella dendranthematis (Prokaryotes > Bacteria > Betaproteobacteria > Duganella)
The steps and any description are KEGG's general ones. This genome's genes are matched to them by orthology.

## Reaction sequence 1
Step 1: L-Arginine => N2-Succinyl-L-arginine. Succinyl-CoA + L-Arginine <=> CoA + N2-Succinyl-L-arginine (R00832, EC 2.3.1.109). Catalysed by arginine N-succinyltransferase: astA (HH213_09030), HH213_09035.
Step 2: N2-Succinyl-L-arginine => N2-Succinyl-L-ornithine. N2-Succinyl-L-arginine + 2 H2O <=> N2-Succinyl-L-ornithine + CO2 + 2 Ammonia (R04189, EC 3.5.3.23). Catalysed by succinylarginine dihydrolase: astB (HH213_09020).
Step 3: N2-Succinyl-L-ornithine => N-Succinyl-L-glutamate 5-semialdehyde. N2-Succinyl-L-ornithine + 2-Oxoglutarate <=> N-Succinyl-L-glutamate 5-semialdehyde + L-Glutamate (R04217, EC 2.6.1.81). Catalysed by succinylornithine aminotransferase: HH213_09040.
Step 4: N-Succinyl-L-glutamate 5-semialdehyde => N-Succinyl-L-glutamate. N-Succinyl-L-glutamate 5-semialdehyde + NAD+ + H2O <=> N-Succinyl-L-glutamate + NADH + H+ (R05049, EC 1.2.1.71). Catalysed by succinylglutamic semialdehyde dehydrogenase: astD (HH213_09025).
Step 5: N-Succinyl-L-glutamate => L-Glutamate. N-Succinyl-L-glutamate + H2O <=> L-Glutamate + Succinate (R00411, EC 3.5.1.96). Catalysed by succinylglutamate desuccinylase: HH213_09010.

## Reaction sequence 2
Step 1: L-Glutamate => L-Glutamyl 5-phosphate. ATP + L-Glutamate <=> ADP + L-Glutamyl 5-phosphate (R00239, EC 2.7.2.11). Catalysed by glutamate 5-kinase: HH213_17430.
Step 2: L-Glutamyl 5-phosphate => L-Glutamate 5-semialdehyde. L-Glutamate 5-semialdehyde + Orthophosphate + NADP+ <=> L-Glutamyl 5-phosphate + NADPH + H+ (R03313, EC 1.2.1.41). Catalysed by glutamate-5-semialdehyde dehydrogenase: HH213_08700.
Step 3: L-Glutamate 5-semialdehyde <=> (S)-1-Pyrroline-5-carboxylate. L-Glutamate 5-semialdehyde <=> (S)-1-Pyrroline-5-carboxylate + H2O (R03314). Non-enzymatic.
Step 4: (S)-1-Pyrroline-5-carboxylate <=> L-Proline. L-Proline + NADP+ <=> (S)-1-Pyrroline-5-carboxylate + NADPH + H+ (R01251, EC 1.5.1.2). Catalysed by pyrroline-5-carboxylate reductase: HH213_15950.

## Reaction sequence 3
Step 1: L-Proline => (S)-1-Pyrroline-5-carboxylate. L-Proline + Quinone <=> (S)-1-Pyrroline-5-carboxylate + Hydroquinone (R01253, EC 1.5.5.2). Catalysed by RHH-type transcriptional regulator, proline utilization regulon repressor / proline dehydrogenase / delta 1-pyrroline-5-carboxylate dehydrogenase: putA (HH213_11260).
Step 2: (S)-1-Pyrroline-5-carboxylate <=> L-Glutamate 5-semialdehyde. L-Glutamate 5-semialdehyde <=> (S)-1-Pyrroline-5-carboxylate + H2O (R03314). Non-enzymatic.
Step 3: L-Glutamate 5-semialdehyde => L-Glutamate. L-Glutamate 5-semialdehyde + NADP+ + H2O <=> L-Glutamate + NADPH + H+ (R13148, EC 1.2.1.88). Catalysed by RHH-type transcriptional regulator, proline utilization regulon repressor / proline dehydrogenase / delta 1-pyrroline-5-carboxylate dehydrogenase: putA.

## Reaction sequence 4 (genes listed for only part of it)
Step 1: L-Arginine => Agmatine. L-Arginine <=> Agmatine + CO2 (R00566, EC 4.1.1.19). Catalysed by arginine decarboxylase: HH213_24560.
Step 2: Agmatine => Putrescine. Reaction R01157. No gene is listed for this step.
Step 3: New starting compound: S-Adenosyl-L-methionine => S-Adenosylmethioninamine. S-Adenosyl-L-methionine + H+ <=> S-Adenosylmethioninamine + CO2 (R00178, EC 4.1.1.50). Catalysed by S-adenosylmethionine decarboxylase: speD (HH213_11410).
Step 4: S-Adenosylmethioninamine + Putrescine => Spermidine. S-Adenosylmethioninamine + Putrescine <=> 5'-Methylthioadenosine + Spermidine (R01920, EC 2.5.1.16). Catalysed by spermidine synthase: HH213_11435, HH213_21385.

## Reaction sequence 5 (genes listed for only part of it)
Step 1: Putrescine => N-Acetylputrescine. Reaction R01156. No gene is listed for this step.
Step 2: N-Acetylputrescine => N4-Acetylaminobutanal. N-Acetylputrescine + H2O + Oxygen <=> N4-Acetylaminobutanal + Ammonia + Hydrogen peroxide (R04025, EC 1.4.3.4). Catalysed by monoamine oxidase: HH213_14195, HH213_29430.
Step 3: N4-Acetylaminobutanal => 4-Acetamidobutanoate. N4-Acetylaminobutanal + NAD+ + H2O <=> 4-Acetamidobutanoate + NADH + H+ (R05050, EC 1.2.1.3). Catalysed by aldehyde dehydrogenase (NAD+): HH213_10030, HH213_16735.
Step 4: 4-Acetamidobutanoate => 4-Aminobutanoate. Reaction R01987. No gene is listed for this step.

## Further reactions
- gamma-Glutamyl-gamma-aminobutyraldehyde => 4-(L-gamma-Glutamylamino)butanoate. gamma-Glutamyl-gamma-aminobutyraldehyde + NAD+ + H2O <=> 4-(L-gamma-Glutamylamino)butanoate + NADH + H+ (R07417, EC 1.2.1.99). Catalysed by 4-(gamma-glutamylamino)butanal dehydrogenase: HH213_00975.
- gamma-Glutamyl-gamma-aminobutyraldehyde => 4-(L-gamma-Glutamylamino)butanoate. gamma-Glutamyl-gamma-aminobutyraldehyde + NADP+ + H2O <=> 4-(L-gamma-Glutamylamino)butanoate + NADPH + H+ (R07418, EC 1.2.1.99). Catalysed by 4-(gamma-glutamylamino)butanal dehydrogenase: HH213_00975.
- (S)-1-Pyrroline-5-carboxylate <=> L-Proline. L-Proline + NAD+ <=> (S)-1-Pyrroline-5-carboxylate + NADH + H+ (R01248, EC 1.5.1.2). Catalysed by pyrroline-5-carboxylate reductase: HH213_15950.
- 4-Guanidinobutanamide => 4-Guanidinobutanoate. 4-Guanidinobutanamide + H2O <=> 4-Guanidinobutanoate + Ammonia (R03180, EC 3.5.1.4). Catalysed by amidase: HH213_00630.
- 4-Guanidinobutanal => 4-Guanidinobutanoate. 4-Guanidinobutanal + NAD+ + H2O <=> 4-Guanidinobutanoate + NADH + H+ (R03177, EC 1.2.1.54). Catalysed by 4-guanidinobutyraldehyde dehydrogenase / NAD-dependent aldehyde dehydrogenase: HH213_07950.
- 4-Aminobutyraldehyde => 4-Aminobutanoate. 4-Aminobutyraldehyde + NADP+ + H2O <=> 4-Aminobutanoate + NADPH + H+ (R01986, EC 1.2.1.3). Catalysed by aldehyde dehydrogenase (NAD+): HH213_10030, HH213_16735.
- 4-Aminobutyraldehyde => 4-Aminobutanoate. 4-Aminobutyraldehyde + NAD+ + H2O <=> 4-Aminobutanoate + NADH + H+ (R02549, EC 1.2.1.3, 1.2.1.-). Catalysed by aldehyde dehydrogenase (NAD+): HH213_10030, HH213_16735; 4-guanidinobutyraldehyde dehydrogenase / NAD-dependent aldehyde dehydrogenase: HH213_07950.
- Putrescine => 4-Aminobutyraldehyde. Putrescine + Pyruvate <=> 4-Aminobutyraldehyde + L-Alanine (R08714, EC 2.6.1.113). Catalysed by putrescine---pyruvate transaminase: HH213_07955.
- Creatinine <=> Creatine. Creatinine + H2O <=> Creatine (R01884, EC 3.5.2.10). Catalysed by creatinine amidohydrolase: HH213_24235.
- Creatinine => N-Methylhydantoin. Creatinine + H2O <=> N-Methylhydantoin + Ammonia (R02922, EC 3.5.4.21). Catalysed by cytosine/creatinine deaminase: HH213_05305.
- L-Glutamate 5-semialdehyde => L-Glutamate. L-Glutamate 5-semialdehyde + NAD+ + H2O <=> L-Glutamate + NADH + H+ (R00245, EC 1.2.1.88). Catalysed by RHH-type transcriptional regulator, proline utilization regulon repressor / proline dehydrogenase / delta 1-pyrroline-5-carboxylate dehydrogenase: putA.
- (S)-1-Pyrroline-5-carboxylate => L-Glutamate. (S)-1-Pyrroline-5-carboxylate + NAD+ + 2 H2O <=> L-Glutamate + NADH + H+ (R00707, EC 1.2.1.88). Catalysed by RHH-type transcriptional regulator, proline utilization regulon repressor / proline dehydrogenase / delta 1-pyrroline-5-carboxylate dehydrogenase: putA.
- L-Proline => Hydroxyproline. L-Proline + 2-Oxoglutarate + Oxygen <=> Hydroxyproline + Succinate + CO2 (R01252, EC 1.14.11.2). Catalysed by prolyl 4-hydroxylase: HH213_07135.
- L-1-Pyrroline-3-hydroxy-5-carboxylate => Hydroxyproline. Hydroxyproline + NAD+ <=> L-1-Pyrroline-3-hydroxy-5-carboxylate + NADH + H+ (R03291, EC 1.5.1.2). Catalysed by pyrroline-5-carboxylate reductase: HH213_15950.
- L-1-Pyrroline-3-hydroxy-5-carboxylate => Hydroxyproline. Hydroxyproline + NADP+ <=> L-1-Pyrroline-3-hydroxy-5-carboxylate + NADPH + H+ (R03293, EC 1.5.1.2). Catalysed by pyrroline-5-carboxylate reductase: HH213_15950.
- L-4-Hydroxyglutamate semialdehyde => L-erythro-4-Hydroxyglutamate. L-erythro-4-Hydroxyglutamate + NADH + H+ <=> L-4-Hydroxyglutamate semialdehyde + NAD+ + H2O (R05051, EC 1.2.1.88). Catalysed by RHH-type transcriptional regulator, proline utilization regulon repressor / proline dehydrogenase / delta 1-pyrroline-5-carboxylate dehydrogenase: putA.
- L-1-Pyrroline-3-hydroxy-5-carboxylate => L-erythro-4-Hydroxyglutamate. L-1-Pyrroline-3-hydroxy-5-carboxylate + NAD+ + 2 H2O <=> L-erythro-4-Hydroxyglutamate + NADH + H+ (R04444, EC 1.2.1.88). Catalysed by RHH-type transcriptional regulator, proline utilization regulon repressor / proline dehydrogenase / delta 1-pyrroline-5-carboxylate dehydrogenase: putA.
- L-1-Pyrroline-3-hydroxy-5-carboxylate => L-erythro-4-Hydroxyglutamate. L-1-Pyrroline-3-hydroxy-5-carboxylate + NADP+ + 2 H2O <=> L-erythro-4-Hydroxyglutamate + NADPH + H+ (R04445, EC 1.2.1.88). Catalysed by RHH-type transcriptional regulator, proline utilization regulon repressor / proline dehydrogenase / delta 1-pyrroline-5-carboxylate dehydrogenase: putA.
- Peptide => L-Proline. Peptide + H2O <=> L-Proline + Peptide (R00135, EC 3.4.11.5). Catalysed by proline iminopeptidase: pip (HH213_11860), HH213_24405.

Name of this pathway: Arginine and proline metabolism - Duganella dendranthematis
KEGG pathway dug00330
Class: Metabolism > Amino acid metabolism

## Modules complete in this genome
- Proline biosynthesis, glutamate => proline (M00015)
- Arginine succinyltransferase pathway, arginine => glutamate (M00879)
- Proline degradation, proline => glutamate (M00970)
